Glyoxylate cycle in Mycobacterium intracellulare ATCC 13950

Class: Carbohydrate metabolism. Proteins placed by automatic annotation (unreviewed entries).

Sub-pathway: (S)-malate from isocitrate
Step 2 of 2: malate synthase (EC 2.3.3.9). Genes: glcB (OCU_26980, H8IMT9)
  glyoxylate + acetyl-CoA + H2O = (S)-malate + CoA + H(+) [RHEA:18181]
